Pentose phosphate pathway in Parabacteroides distasonis ERR1022415
Subsystem of AGORA2 Parabacteroides distasonis ERR1022415, a genome-scale metabolic model of Parabacteroides distasonis ERR1022415, version 2.01. It holds 19 reactions and 23 genes.
Reactions are grouped by the subsystem they have in other AGORA2 strains.

1. Deoxyribokinase (DRBK), EC 2.7.1.15
   ATP + 2-deoxy-D-ribose → 2-deoxy-D-ribose 5-phosphate(2-) + ADP + H+  (cytoplasm)
   Genes: ERR1022415.contigs.RAST.CDS.2365 or ERR1022415.contigs.RAST.CDS.3110 or ERR1022415.contigs.RAST.CDS.4821

2. 2-Deoxy-D-ribose-5-phosphate acetaldehyde-lyase (DRPAr), EC 4.1.2.4
   2-deoxy-D-ribose 5-phosphate(2-) ⇌ Acetaldehyde + Glyceraldehyde 3-phosphate  (cytoplasm)
   Genes: ERR1022415.contigs.RAST.CDS.1815

3. Transaldolase (TALA), EC 2.2.1.2
   Glyceraldehyde 3-phosphate + Sedoheptulose 7-phosphate ⇌ D-Erythrose 4-phosphate + D-Fructose 6-phosphate  (cytoplasm)
   Genes: ERR1022415.contigs.RAST.CDS.1799

4. Sedoheptulose 1,7-bisphosphate D-glyceraldehyde-3-phosphate-lyase (FBA3), EC 4.1.2.13
   Sedoheptulose 1,7-bisphosphate ⇌ Dihydroxyacetone phosphate + D-Erythrose 4-phosphate  (cytoplasm)
   Genes: ERR1022415.contigs.RAST.CDS.1027 or ERR1022415.contigs.RAST.CDS.4227 or ERR1022415.contigs.RAST.CDS.3986

5. Transketolase (TKT2), EC 2.2.1.1
   D-Erythrose 4-phosphate + D-xylulose 5-phosphate(2-) ⇌ D-Fructose 6-phosphate + Glyceraldehyde 3-phosphate  (cytoplasm)
   Genes: ERR1022415.contigs.RAST.CDS.2376

6. Transketolase (TKT1), EC 2.2.1.1
   alpha-D-Ribose 5-phosphate + D-xylulose 5-phosphate(2-) ⇌ Glyceraldehyde 3-phosphate + Sedoheptulose 7-phosphate  (cytoplasm)
   Genes: ERR1022415.contigs.RAST.CDS.2376

7. ATPSedoheptulose 7-phosphate 1-phosphotransferase (PFK_3), EC 2.7.1.11
   ATP + Sedoheptulose 7-phosphate → ADP + H+ + Sedoheptulose 1,7-bisphosphate  (cytoplasm)
   Genes: ERR1022415.contigs.RAST.CDS.4223 or ERR1022415.contigs.RAST.CDS.3195 or ERR1022415.contigs.RAST.CDS.1460

8. 2-dehydro-3-deoxy-phosphogluconate aldolase (EDA), EC 4.1.2.14
   2-Dehydro-3-deoxy-D-gluconate 6-phosphate → Glyceraldehyde 3-phosphate + Pyruvate  (cytoplasm)

9. D-Glucono-1,5-lactone lactonohydrolase (G15LACH), EC 3.1.1.17
   Gluconolactone + H2O ⇌ D-gluconate + H+  (cytoplasm)
   Genes: ERR1022415.contigs.RAST.CDS.4690 or ERR1022415.contigs.RAST.CDS.4855

10. beta-D-Glucose-6-phosphateNADP+ 1-oxoreductase (G6PBDH), EC 1.1.1.49
   beta-D-glucose 6-phosphate + NADP+ ⇌ 6-phospho-D-glucono-1,5-lactone + H+ + NADPH  (cytoplasm)
   Genes: ERR1022415.contigs.RAST.CDS.1916

11. 6-Phosphogluconolactonase (PGL), EC 3.1.1.31
   6-phospho-D-glucono-1,5-lactone + H2O → 6-Phospho-D-gluconate + H+  (cytoplasm)
   Genes: ERR1022415.contigs.RAST.CDS.1917

12. Phosphogluconate Dehydrogenase (GND), EC 1.1.1.351, 1.1.1.44
   6-Phospho-D-gluconate + NADP+ → CO2 + NADPH + D-ribulose 5-phosphate(2-)  (cytoplasm)
   Genes: ERR1022415.contigs.RAST.CDS.1915

13. Ribulose 5-Phosphate 3-Epimerase (RPE), EC 5.1.3.1
   D-ribulose 5-phosphate(2-) ⇌ D-xylulose 5-phosphate(2-)  (cytoplasm)
   Genes: ERR1022415.contigs.RAST.CDS.622 or ERR1022415.contigs.RAST.CDS.2410

14. Ribose-5-Phosphate Isomerase (RPI), EC 5.3.1.6
   alpha-D-Ribose 5-phosphate ⇌ D-ribulose 5-phosphate(2-)  (cytoplasm)
   Genes: ERR1022415.contigs.RAST.CDS.362 or ERR1022415.contigs.RAST.CDS.2377

15. phosphogluconate dehydrogenase, NAD-dependent (GND2)
   6-Phospho-D-gluconate + NAD+ → CO2 + NADH + D-ribulose 5-phosphate(2-)  (cytoplasm)
   Genes: ERR1022415.contigs.RAST.CDS.1915

16. glucose 6-phosphate dehydrogenase (G6PDH2)
   D-Glucose 6-phosphate + NADP+ → 6-phospho-D-glucono-1,5-lactone + H+ + NADPH  (cytoplasm)
   Genes: ERR1022415.contigs.RAST.CDS.1916

17. Ribokinase (RBK), EC 2.7.1.15
   ATP + D-ribose → ADP + H+ + alpha-D-Ribose 5-phosphate  (cytoplasm)
   Genes: ERR1022415.contigs.RAST.CDS.4821 or ERR1022415.contigs.RAST.CDS.3110 or ERR1022415.contigs.RAST.CDS.2365

18. Phosphoribosylpyrophosphate Synthetase (PRPPS), EC 2.7.6.1
   ATP + alpha-D-Ribose 5-phosphate ⇌ AMP + H+ + 5-Phospho-alpha-D-ribose 1-diphosphate  (cytoplasm)
   Genes: ERR1022415.contigs.RAST.CDS.3231

19. Xylulokinase (XYLK), EC 2.7.1.17
   ATP + D-xylulose → ADP + H+ + D-xylulose 5-phosphate(2-)  (cytoplasm)
   Genes: ERR1022415.contigs.RAST.CDS.2011

Genes: ERR1022415.contigs.RAST.CDS.2365, ERR1022415.contigs.RAST.CDS.3110, ERR1022415.contigs.RAST.CDS.4821, ERR1022415.contigs.RAST.CDS.1815, ERR1022415.contigs.RAST.CDS.1027, ERR1022415.contigs.RAST.CDS.4227, ERR1022415.contigs.RAST.CDS.3986, ERR1022415.contigs.RAST.CDS.4690, ERR1022415.contigs.RAST.CDS.4855, ERR1022415.contigs.RAST.CDS.1916, ERR1022415.contigs.RAST.CDS.1915, ERR1022415.contigs.RAST.CDS.4223, ERR1022415.contigs.RAST.CDS.3195, ERR1022415.contigs.RAST.CDS.1460, ERR1022415.contigs.RAST.CDS.1917, ERR1022415.contigs.RAST.CDS.3231, ERR1022415.contigs.RAST.CDS.622, ERR1022415.contigs.RAST.CDS.2410, ERR1022415.contigs.RAST.CDS.362, ERR1022415.contigs.RAST.CDS.2377, ERR1022415.contigs.RAST.CDS.1799, ERR1022415.contigs.RAST.CDS.2376, ERR1022415.contigs.RAST.CDS.2011